A KEGG organism pathway
Organism: Acidihalobacter prosperus (Prokaryotes > Bacteria > other Gammaproteobacteria > Acidihalobacter)
Projected from a reference pathway through KEGG orthologs, so not all of it need apply to this organism.

## Reactions
  L-Tyrosine => L-Tyrosyl-tRNA(Tyr). ATP + L-Tyrosine + tRNA(Tyr) <=> AMP + Diphosphate + L-Tyrosyl-tRNA(Tyr) (R02918, EC 6.1.1.1). Catalysed by tyrosyl-tRNA synthetase: BI364_03680.
  L-Alanine => L-Alanyl-tRNA. ATP + L-Alanine + tRNA(Ala) <=> AMP + Diphosphate + L-Alanyl-tRNA (R03038, EC 6.1.1.7). Catalysed by alanyl-tRNA synthetase: BI364_13370.
  L-Arginine => L-Arginyl-tRNA(Arg). ATP + L-Arginine + tRNA(Arg) <=> AMP + Diphosphate + L-Arginyl-tRNA(Arg) (R03646, EC 6.1.1.19). Catalysed by arginyl-tRNA synthetase: BI364_16490.
  L-Asparaginyl-tRNA(Asn) => L-Aspartyl-tRNA(Asn). L-Asparaginyl-tRNA(Asn) + L-Glutamate + Orthophosphate + ADP <=> L-Aspartyl-tRNA(Asn) + L-Glutamine + ATP + H2O (R04212, EC 6.3.5.6). Catalysed by aspartyl-tRNA(Asn)/glutamyl-tRNA(Gln) amidotransferase subunit B: gatB (BI364_01870); aspartyl-tRNA(Asn)/glutamyl-tRNA(Gln) amidotransferase subunit C: BI364_01860.
  L-Glutamate => L-Glutamyl-tRNA(Gln). ATP + L-Glutamate + tRNA(Gln) <=> AMP + Diphosphate + L-Glutamyl-tRNA(Gln) (R03651, EC 6.1.1.24). Catalysed by nondiscriminating glutamyl-tRNA synthetase: BI364_05510.
  Glutaminyl-tRNA => L-Glutamyl-tRNA(Gln). Glutaminyl-tRNA + L-Glutamate + Orthophosphate + ADP <=> L-Glutamyl-tRNA(Gln) + L-Glutamine + ATP + H2O (R03905, EC 6.3.5.7). Catalysed by aspartyl-tRNA(Asn)/glutamyl-tRNA(Gln) amidotransferase subunit B: gatB; aspartyl-tRNA(Asn)/glutamyl-tRNA(Gln) amidotransferase subunit C: BI364_01860.
  Glycine => Glycyl-tRNA(Gly). ATP + Glycine + tRNA(Gly) <=> AMP + Diphosphate + Glycyl-tRNA(Gly) (R03654, EC 6.1.1.14). Catalysed by glycyl-tRNA synthetase alpha chain: BI364_16115; glycyl-tRNA synthetase beta chain: BI364_16110.
  L-Histidine => L-Histidyl-tRNA(His). ATP + L-Histidine + tRNA(His) <=> AMP + Diphosphate + L-Histidyl-tRNA(His) (R03655, EC 6.1.1.21). Catalysed by histidyl-tRNA synthetase: BI364_09830.
  L-Isoleucine => L-Isoleucyl-tRNA(Ile). ATP + L-Isoleucine + tRNA(Ile) <=> AMP + Diphosphate + L-Isoleucyl-tRNA(Ile) (R03656, EC 6.1.1.5). Catalysed by isoleucyl-tRNA synthetase: BI364_16725.
  L-Leucine => L-Leucyl-tRNA. ATP + L-Leucine + tRNA(Leu) <=> AMP + Diphosphate + L-Leucyl-tRNA (R03657, EC 6.1.1.4). Catalysed by leucyl-tRNA synthetase: BI364_12255.
  L-Lysine => L-Lysyl-tRNA. ATP + L-Lysine + tRNA(Lys) <=> AMP + Diphosphate + L-Lysyl-tRNA (R03658, EC 6.1.1.6). Catalysed by lysyl-tRNA synthetase, class II: BI364_09360.
  L-Methionine => L-Methionyl-tRNA. ATP + L-Methionine + tRNA(Met) <=> AMP + Diphosphate + L-Methionyl-tRNA (R03659, EC 6.1.1.10). Catalysed by methionyl-tRNA synthetase: metG (BI364_13985).
  L-Phenylalanine => L-Phenylalanyl-tRNA(Phe). ATP + L-Phenylalanine + tRNA(Phe) <=> AMP + Diphosphate + L-Phenylalanyl-tRNA(Phe) (R03660, EC 6.1.1.20). Catalysed by phenylalanyl-tRNA synthetase alpha chain: BI364_07615; phenylalanyl-tRNA synthetase beta chain: BI364_07620.
  L-Proline => L-Prolyl-tRNA(Pro). ATP + L-Proline + tRNA(Pro) <=> AMP + Diphosphate + L-Prolyl-tRNA(Pro) (R03661, EC 6.1.1.15). Catalysed by prolyl-tRNA synthetase: BI364_12085.
  L-Threonine => L-Threonyl-tRNA(Thr). ATP + L-Threonine + tRNA(Thr) <=> AMP + Diphosphate + L-Threonyl-tRNA(Thr) (R03663, EC 6.1.1.3). Catalysed by threonyl-tRNA synthetase: BI364_07595.
  L-Tryptophan => L-Tryptophanyl-tRNA(Trp). ATP + L-Tryptophan + tRNA(Trp) <=> AMP + Diphosphate + L-Tryptophanyl-tRNA(Trp) (R03664, EC 6.1.1.2). Catalysed by tryptophanyl-tRNA synthetase: BI364_06265.
  L-Valine => L-Valyl-tRNA(Val). ATP + L-Valine + tRNA(Val) <=> AMP + Diphosphate + L-Valyl-tRNA(Val) (R03665, EC 6.1.1.9). Catalysed by valyl-tRNA synthetase: BI364_10805.
  L-Aspartate => L-Aspartyl-tRNA(Asp). tRNA(Asp) + L-Aspartate + ATP <=> L-Aspartyl-tRNA(Asp) + Diphosphate + AMP (R05577, EC 6.1.1.12). Catalysed by aspartyl-tRNA synthetase: BI364_14280.
  L-Glutamate => L-Glutamyl-tRNA(Glu). tRNA(Glu) + L-Glutamate + ATP <=> L-Glutamyl-tRNA(Glu) + Diphosphate + AMP (R05578, EC 6.1.1.17, 6.1.1.24). Catalysed by glutamyl-tRNA synthetase: BI364_04205; nondiscriminating glutamyl-tRNA synthetase: BI364_05510.

## Other genes on the map
  BI364_03695: tRNA-Ala [K14218]
  BI364_09670: tRNA-Ala [K14218]
  BI364_04210: tRNA-Ala [K14218]
  BI364_05530: tRNA-Arg [K14219]
  BI364_06440: tRNA-Arg [K14219]
  BI364_15815: tRNA-Arg [K14219]
  BI364_13350: tRNA-Arg [K14219]
  BI364_07575: tRNA-Asn [K14220]
  BI364_05580: tRNA-Asp [K14221]
  BI364_08520: tRNA-Cys [K14222]
  BI364_01705: tRNA-Gln [K14223]
  BI364_01915: tRNA-Gln [K14223]
  BI364_04220: tRNA-Glu [K14224]
  BI364_11820: tRNA-Glu [K14224]
  BI364_15060: tRNA-Gly [K14225]
  BI364_08515: tRNA-Gly [K14225]
  BI364_12755: tRNA-Gly [K14225]
  BI364_05535: tRNA-His [K14226]
  BI364_03690: tRNA-Ile [K14227]
  BI364_04255: tRNA-Leu [K14228]
  BI364_09935: tRNA-Leu [K14228]
  BI364_05545: tRNA-Leu [K14228]
  BI364_05755: tRNA-Leu [K14228]
  BI364_08525: tRNA-Leu [K14228]
  BI364_05540: tRNA-Lys [K14229]
  BI364_14175: tRNA-Lys [K14229]
  BI364_00895: tRNA-Met [K14230]
  BI364_01945: tRNA-Met [K14230]
  BI364_05835: tRNA-Met [K14230]
  BI364_00360: tRNA-Phe [K14231]
  BI364_09475: tRNA-Pro [K14232]
  BI364_09535: tRNA-Pro [K14232]
  BI364_16650: tRNA-Pro [K14232]
  BI364_05525: tRNA-Pro [K14232]
  BI364_05865: tRNA-Ser [K14233]
  BI364_08155: tRNA-Ser [K14233]
  BI364_09035: tRNA-Ser [K14233]
  BI364_13355: tRNA-Ser [K14233]
  BI364_02340: tRNA-Thr [K14234]
  BI364_03720: tRNA-Thr [K14234]
  BI364_12750: tRNA-Thr [K14234]
  BI364_12740: tRNA-Trp [K14235]
  BI364_12760: tRNA-Tyr [K14236]
  BI364_07950: tRNA-Val [K14237]
  BI364_05575: tRNA-Val [K14237]
  BI364_07590: tRNA-Val [K14237]

This pathway is Aminoacyl-tRNA biosynthesis - Acidihalobacter prosperus.
KEGG pathway aprs00970
Class: Genetic Information Processing > Translation
